Carbohydrate-active enzymes of one genome, by CAZy family (locus or protein name [GenBank protein]).
Glycoside Hydrolases (GH) in 101 proteins; GlycosylTransferases (GT) in 81 proteins; Polysaccharide Lyases (PL) in 4 proteins; Carbohydrate Esterases (CE) in 10 proteins; Carbohydrate-Binding Modules (CBM) in 33 proteins

GH1 (3): HMJ29_06235 [QJX46556.1]; HMJ29_05970 [QJX46506.1]; HMJ29_04970 [QJX46321.1]
GH2 (4): HMJ29_13605 [QJX47919.1]; HMJ29_15305 [QJX48221.1]; HMJ29_15175 [QJX49278.1]; HMJ29_18440 [QJX48785.1]
GH2+CBM57 (1): HMJ29_13600 [QJX47918.1]
GH3 (7): HMJ29_06350 [QJX46578.1]; HMJ29_11870 [QJX47600.1]; HMJ29_13595 (BglX) [QJX47917.1]; HMJ29_14570 [QJX49270.1]; HMJ29_19005 (BglX) [QJX48885.1]; HMJ29_01295 [QJX49131.1]; HMJ29_13620 [QJX47921.1]
GH5 (1): HMJ29_16440 [QJX48423.1]
GH5+CBM13 (1): HMJ29_13650 [QJX47927.1]
GH5+CBM6 (1): HMJ29_19000 [QJX48884.1]
GH8 (1): HMJ29_19330 [QJX48944.1]
GH10 (3): HMJ29_01290 [QJX45641.1]; HMJ29_19275 [QJX48934.1]; HMJ29_19295 [QJX48938.1]
GH13 (5): HMJ29_07465 [QJX46786.1]; HMJ29_01500 [QJX45680.1]; HMJ29_01515 [QJX45683.1]; HMJ29_07455 [QJX46784.1]; HMJ29_15865 [QJX48318.1]
GH15 (2): HMJ29_19200 [QJX48921.1]; HMJ29_17100 [QJX48541.1]
GH16 (2): HMJ29_18975 [QJX48879.1]; HMJ29_16060 [QJX48354.1]
GH16+CBM6 (1): HMJ29_11800 [QJX47586.1]
GH20 (1): HMJ29_01855 [QJX45746.1]
GH23+CBM50+CBM50+CBM50 (1): HMJ29_04745 [QJX46286.1]
GH23+CBM50+CBM50+CBM50+CBM50 (1): HMJ29_02770 [QJX45916.1]
GH25 (1): HMJ29_06885 [QJX46678.1]
GH27+CBM51 (1): HMJ29_15235 [QJX48209.1]
GH30 (4): HMJ29_18970 [QJX48878.1]; HMJ29_13655 [QJX47928.1]; HMJ29_13645 [QJX47926.1]; HMJ29_13640 [QJX47925.1]
GH31 (1): HMJ29_01390 [QJX49132.1]
GH32 (1): HMJ29_13895 [QJX47970.1]
GH37 (1): HMJ29_08540 (TreF) [QJX46978.1]
GH43 (10): HMJ29_10280 [QJX47302.1]; HMJ29_00735 [QJX45542.1]; HMJ29_16460 [QJX48427.1]; HMJ29_15280 [QJX48217.1]; HMJ29_16435 [QJX48422.1]; HMJ29_14270 [QJX48039.1]; HMJ29_16445 [QJX48424.1]; HMJ29_15190 [QJX48200.1]; HMJ29_15285 [QJX49280.1]; HMJ29_19310 [QJX48940.1]
GH43+CBM13 (3): HMJ29_15225 [QJX48207.1]; HMJ29_15230 [QJX48208.1]; HMJ29_15195 [QJX48201.1]
GH43+CBM32 (1): HMJ29_19010 [QJX48886.1]
GH43+CBM6 (1): HMJ29_19320 [QJX48942.1]
GH43+CBM91 (4): HMJ29_19325 [QJX48943.1]; HMJ29_19340 [QJX49337.1]; HMJ29_14040 [QJX47999.1]; HMJ29_16465 [QJX49298.1]
GH43+CBMnc (1): HMJ29_15645 [QJX49285.1]
GH51 (2): HMJ29_19280 [QJX48935.1]; HMJ29_15290 [QJX48218.1]
GH53 (2): HMJ29_05495 [QJX46418.1]; HMJ29_17945 [QJX48698.1]
GH64+CBM6 (1): HMJ29_07305 [QJX46755.1]
GH67 (2): HMJ29_19305 [QJX48939.1]; HMJ29_19360 [QJX48949.1]
GH88 (2): HMJ29_06430 [QJX46593.1]; HMJ29_13585 [QJX49251.1]
GH92 (3): HMJ29_07890 [QJX46859.1]; HMJ29_09130 [QJX47089.1]; HMJ29_00345 [QJX45466.1]
GH97 (3): HMJ29_11830 [QJX47592.1]; HMJ29_06920 [QJX46684.1]; HMJ29_19335 [QJX48945.1]
GH105 (1): HMJ29_14010 [QJX47993.1]
GH113 (1): HMJ29_13785 [QJX47951.1]
GH115 (1): HMJ29_19270 [QJX48933.1]
GH125 (1): HMJ29_00350 [QJX45467.1]
GH136 (1): HMJ29_14545 [QJX48084.1]
GH144 (1): HMJ29_19015 [QJX48887.1]
GH146 (1): HMJ29_19265 [QJX48932.1]
GH147 (1): HMJ29_14805 [QJX48132.1]
GH158 (2): HMJ29_12820 [QJX47775.1]; HMJ29_20120 [QJX49088.1]
GH171 (1): HMJ29_20245 [QJX49110.1]
GHnc (4): HMJ29_02960 [QJX45952.1]; HMJ29_19450 [QJX48965.1]; HMJ29_14310 [QJX48047.1]; HMJ29_20150 [QJX49093.1]
GT1 (1): HMJ29_11480 [QJX47527.1]
GT2 (37): HMJ29_12150 [QJX47654.1]; HMJ29_04160 [QJX46172.1]; HMJ29_11635 [QJX47555.1]; HMJ29_08270 [QJX46927.1]; HMJ29_12575 [QJX47730.1]; HMJ29_01035 [QJX45596.1]; HMJ29_02920 [QJX45945.1]; HMJ29_11660 [QJX47560.1]; HMJ29_10010 [QJX47251.1]; HMJ29_11630 [QJX47554.1]; HMJ29_01005 [QJX45591.1]; HMJ29_10440 [QJX47333.1]; HMJ29_11645 [QJX47557.1]; HMJ29_11690 [QJX47566.1]; HMJ29_02925 [QJX45946.1]; HMJ29_11595 [QJX47548.1]; HMJ29_11625 [QJX47553.1]; HMJ29_11670 [QJX47562.1]; HMJ29_08275 [QJX46928.1]; HMJ29_07475 [QJX46787.1]; HMJ29_02950 [QJX45950.1]; HMJ29_16730 [QJX48471.1]; HMJ29_17615 [QJX48637.1]; HMJ29_16785 [QJX49307.1]; HMJ29_14490 [QJX48075.1]; HMJ29_14435 [QJX48068.1]; HMJ29_11565 [QJX49230.1]; HMJ29_02940 [QJX49149.1]; HMJ29_15355 [QJX48229.1]; HMJ29_19960 [QJX49056.1]; HMJ29_19965 [QJX49057.1]; HMJ29_16130 [QJX48366.1]; HMJ29_19955 [QJX49348.1]; HMJ29_16215 [QJX48381.1]; HMJ29_19950 (fragment) [QJX49055.1]; HMJ29_15580 [QJX49284.1]; HMJ29_18785 [QJX48844.1]
GT2+GHnc (1): HMJ29_20125 [QJX49349.1]
GT3 (1): HMJ29_00875 [QJX45568.1]
GT4 (13): HMJ29_01030 [QJX45595.1]; HMJ29_04790 [QJX46293.1]; HMJ29_01240 (fragment) [QJX45631.1]; HMJ29_11680 [QJX47564.1]; HMJ29_11865 (BshA) [QJX47599.1]; HMJ29_05085 [QJX46343.1]; HMJ29_11650 [QJX47558.1]; HMJ29_09610 [QJX47180.1]; HMJ29_15495 [QJX48254.1]; HMJ29_14480 [QJX48074.1]; HMJ29_15855 [QJX48316.1]; HMJ29_03775 [QJX49159.1]; HMJ29_16725 [QJX48470.1]
GT5 (1): HMJ29_07765 (fragment) [QJX46843.1]
GT9 (4): HMJ29_02725 [QJX45907.1]; HMJ29_01025 [QJX45594.1]; HMJ29_02685 [QJX45900.1]; HMJ29_04155 [QJX46171.1]
GT14 (1): HMJ29_08775 [QJX47021.1]
GT19 (1): HMJ29_01110 (LpxB) [QJX45607.1]
GT20 (2): HMJ29_11530 [QJX47536.1]; HMJ29_19195 [QJX48920.1]
GT28 (1): HMJ29_13385 (MurG) [QJX47880.1]
GT30 (1): HMJ29_16285 [QJX48395.1]
GT35 (1): HMJ29_07445 (GlgP) [QJX46782.1]
GT51 (5): HMJ29_10990 (PbpC) [QJX47434.1]; HMJ29_01015 [QJX45592.1]; HMJ29_09060 [QJX47075.1]; HMJ29_02600 [QJX49145.1]; HMJ29_17250 (MtgA) [QJX49310.1]
GT119 (2): HMJ29_10055 [QJX47260.1]; HMJ29_13380 [QJX47879.1]
GT121 (2): HMJ29_04150 [QJX46170.1]; HMJ29_04005 [QJX46146.1]
GTnc (7): HMJ29_11295 [QJX47491.1]; HMJ29_02945 [QJX45949.1]; HMJ29_11695 [QJX47567.1]; HMJ29_02930 [QJX45947.1]; HMJ29_15470 (PseG) [QJX48251.1]; HMJ29_19940 [QJX49053.1]; HMJ29_17165 [QJX48553.1]
PL1 (1): HMJ29_05440 [QJX46408.1]
PL10 (1): HMJ29_14065 (PelA) (fragment) [QJX49258.1]
PL38 (1): HMJ29_13590 [QJX49252.1]
PLnc (1): HMJ29_15505 [QJX48256.1]
CE4 (1): HMJ29_14485 [QJX49268.1]
CE6 (1): HMJ29_15300 [QJX48220.1]
CE8 (2): HMJ29_11960 [QJX47617.1]; HMJ29_14035 [QJX47998.1]
CE9 (1): HMJ29_11135 (NagA) [QJX47461.1]
CE11 (1): HMJ29_16555 [QJX48442.1]
CE12 (1): HMJ29_14030 [QJX47997.1]
CE12+GH28 (1): HMJ29_14000 [QJX47991.1]
CE14 (1): HMJ29_17415 (Bshb1) [QJX48599.1]
CE20 (1): HMJ29_19300 [QJX49336.1]
CBM13 (2): HMJ29_05980 [QJX46508.1]; HMJ29_12875 [QJX47786.1]
CBM20+CBM20+GH77 (1): HMJ29_06495 [QJX46606.1]
CBM35 (1): HMJ29_05525 [QJX46424.1]
CBM48+GH13 (3): HMJ29_06200 (PulA) [QJX46550.1]; HMJ29_01405 [QJX45662.1]; HMJ29_00870 [QJX49126.1]
CBM50 (4): HMJ29_04590 [QJX46257.1]; HMJ29_02775 [QJX45917.1]; HMJ29_13090 [QJX47827.1]; HMJ29_17405 [QJX49312.1]
CBM50+CBM50 (1): HMJ29_19150 [QJX48912.1]
CBM98+CBM48+GH13 (1): HMJ29_14835 [QJX49273.1]
CBM103 (1): HMJ29_18980 [QJX48880.1]

Name of this entry: Hymenobacter taeanensis TS19.